Multi-process regulation > Rop-GTPase regulatory system > guanine nucleotide dissociation inhibitor (RopGDI)
Utricularia gibba, MapMan bin assignment (PLAZA 5.0)

Identifier: 27.4.4
Parent bin: Multi-process regulation > Rop-GTPase regulatory system

Genes assigned to this bin (3):
- unitig_748.g7917
- unitig_37.g12190
- unitig_32.g11052
